Organism: Wohlfahrtiimonas chitiniclastica BM-Y, genome GCF_030062115.1 (Gammaproteobacteria); 11 of 14 orthologous groups of one pathway present.

- GlnS, Glutamyl-tRNA synthetase (COG0008; EC 6.1.1.17): PE074_RS02590 (WP_272732262.1, 471 aa), PE074_RS08520 (WP_018121917.1, 549 aa)
  tRNA(Glu) + L-glutamate + ATP = L-glutamyl-tRNA(Glu) + AMP + diphosphate
- HemA, Glutamyl-tRNA reductase (COG0373; EC 1.2.1.70): PE074_RS03360 (WP_082818402.1, 425 aa)
  (S)-4-amino-5-oxopentanoate + tRNA(Glu) + NADP(+) = L-glutamyl-tRNA(Glu) + NADPH + H(+)
- HemL, Glutamate-1-semialdehyde aminotransferase (COG0001; EC 5.4.3.8): PE074_RS04700 (WP_008315710.1, 427 aa)
  (S)-4-amino-5-oxopentanoate = 5-aminolevulinate
- HemB, Delta-aminolevulinic acid dehydratase (porphobilinogen synthase) (COG0113; EC 4.2.1.24): PE074_RS07105 (WP_008314525.1, 334 aa)
  2 5-aminolevulinate = porphobilinogen + 2 H2O + H(+)
- HemC, Porphobilinogen deaminase (COG0181; EC 2.5.1.61): PE074_RS07205 (WP_063454904.1, 313 aa)
  4 porphobilinogen + H2O = hydroxymethylbilane + 4 NH4(+)
- HemD, Uroporphyrinogen-III synthase (COG1587; EC 4.2.1.75): PE074_RS07200 (WP_063454903.1, 768 aa)
  hydroxymethylbilane = uroporphyrinogen III + H2O
- HemE, Uroporphyrinogen-III decarboxylase (COG0407; EC 4.1.1.37): PE074_RS02630 (WP_008316078.1, 352 aa)
  uroporphyrinogen III + 4 H(+) = coproporphyrinogen III + 4 CO2
- HemN, Coproporphyrinogen III oxidase, SAM-dependent (COG0635; EC 1.3.98.3): PE074_RS05950 (WP_008314239.1, 376 aa), PE074_RS09165 (WP_063455108.1, 458 aa)
  coproporphyrinogen III + 2 S-adenosyl-L-methionine = protoporphyrinogen IX + 2 5'-deoxyadenosine + 2 L-methionine + 2 CO2
- HemY, Protoporphyrinogen IX oxidase (COG1232; EC 1.3.3.4): PE074_RS00330 (WP_252866367.1, 538 aa)
  protoporphyrinogen IX + 3 O2 = protoporphyrin IX + 3 H2O2
- HemJ, Protoporphyrinogen oxidase HemJ (COG1981; EC 1.3.99.-): PE074_RS00460 (WP_008315312.1, 144 aa)
- HemH, Protoheme ferro-lyase (ferrochelatase) (COG0276; EC 4.99.1.1): PE074_RS07240 (WP_283447927.1, 320 aa)
Not found in this genome: HemF (COG0408), FldA (COG0716), CysG2 (COG1648)

Pathway or system: Heme biosynthesis.
